Organism: Arabidopsis thaliana
Source: PlantRegMap
Method: promoter scan with the factor's binding motif, no further support

Genes with the motif in their promoter (205):
ADR1-L3, AGD2, APC2, APX6, ARF11, AT1G04230, AT1G04720, AT1G06510, AT1G17400, AT1G23160, AT1G28930, AT1G29870, AT1G31450, AT1G34630, AT1G36100, AT1G43080, AT1G43090, AT1G43100, AT1G43722, AT1G53120, AT1G53200, AT1G63170, AT1G63540, AT1G65130, AT1G65140,
AT1G66130, AT1G66660, AT1G73490, AT1G77520, AT2G02960, AT2G03240, AT2G04480, AT2G07290, AT2G09840, AT2G12945, AT2G13690, AT2G14635, AT2G15900, AT2G29628, AT2G30362, AT2G34510, AT2G38610, AT2G40360, AT2G40860, AT2G41020, AT2G45910, AT2G46160, AT2G46375, AT3G02960, AT3G07140,
AT3G07310, AT3G08505, AT3G09120, AT3G09130, AT3G10439, AT3G13660, AT3G16990, AT3G21690, AT3G21970, AT3G26580, AT3G28950, AT3G28960, AT3G29040, AT3G29300, AT3G30230, AT3G30235, AT3G42060, AT3G42160, AT3G43940, AT3G46616, AT3G47800, AT3G50674, AT3G50751, AT3G52905, AT3G53490,
AT3G54910, AT3G60050, AT3G60060, AT3G62330, AT4G02910, AT4G03830, AT4G04260, AT4G05400, AT4G06688, AT4G07666, AT4G08230, AT4G08760, AT4G11320, AT4G11990, AT4G13150, AT4G16470, AT4G16475, AT4G17085, AT4G19570, AT4G25670, AT4G25672, AT4G27530, AT4G28410, AT4G29580, AT4G36140,
AT4G36150, AT5G01230, AT5G07400, AT5G08580, AT5G11470, AT5G14370, AT5G18650, AT5G22440, AT5G22875, AT5G25000, AT5G26600, AT5G28491, AT5G34869, AT5G38060, AT5G38240, AT5G40530, AT5G41860, AT5G42146, AT5G46510, AT5G48320, AT5G51110, AT5G52890, AT5G53940, AT5G54370, AT5G54560,
AT5G56200, AT5G56570, AT5G56850, AT5G62440, AT5G65920, AT5G66675, AtCaN2, ATRER1C1, BCE2, BGLU32, BGLU4, CB5-D, CHX6A, CHX6B, CPSRP54, CPUORF7, CSLA02, CYCA2;4, CYP96A3, CYSA, DFD, DGK1, DSPTP1, ECHIA, EDL3,
emb1381, emb2742, EMB3103, ENGase85A, FAR6, FER3, FRS10, G6PD3, GDU5, GID1A, GME, GOS12, HA5, HGO, HUB2, INT1, LACS7, LTP12, LUL2, LZF1, MIR170, NDB1, NET1A, NRPD1A, NTL8,
PBL1, PEX1, PHS1, PKP-ALPHA, PME1, PMR6, PRP3, PRPL35, RFNR1, RGF2, RIBA2, RIN13, RS2Z32, SLK1, SLK3, SNRK2.5, SOFL1, SPL14, SR45a, TET15, THFS, U3D, UBC32, UGT71C3, UGT85A1,
UMAMIT10, UMAMIT16-psi, UMAMIT40, UMAMIT47, WDR5a

Regulon: ANT targets
Transcription factor gene: AT4G37750
Family: AP2
Product: Integrase-type DNA-binding superfamily protein
